multiple synostoses syndrome 1
Mus musculus, Rat Genome Database disease ontology annotations

A multiple synostoses syndrome is characterized by multiple joint fusions, usually commencing in the hands, conductive deafness, and characteristic facial features, including a broad, tubular-shaped nose and a thin upper vermilion and that has material basis in heterozygous mutation in the NOG gene on chromosome 17q22.

Identifier: DOID:0081317
Synonyms: DEAFNESS-SYMPHALANGISM SYNDROME OF HERRMANN; FACIOAUDIOSYMPHALANGISM SYNDROME; SYMPHALANGISM-BRACHYDACTYLY SYNDROME; SYNOSTOSES, MULTIPLE, WITH BRACHYDACTYLY; SYNS1; WL SYNDROME
Parent terms: is a brachydactyly; is a multiple synostoses syndrome; is a Distal Symphalangism; is a Deafness
Evidence codes: ISO sequence orthology

Genes annotated directly (2):
- Gdf5 (growth differentiation factor 5): ISO PMID:16532400
- Nog (noggin): ISO from OMIM; ISO PMID:10080184; ISO PMID:16151340; 1 more
